A KEGG organism pathway
Organism: Puccinia graminis (Eukaryotes > Fungi > Basidiomycetes > Pucciniomycetes)
The steps and any description are KEGG's general ones. This genome's genes are matched to them by orthology.

Genes:
* PGTG_04104: clathrin, heavy polypeptide [K04646]
* PGTG_04319: hypothetical protein [K11824]
* PGTG_14472: hypothetical protein [K11825]
* PGTG_04777: hypothetical protein [K11826]
* PGTG_08325: hypothetical protein [K11827]
* PGTG_00193: hypothetical protein [K12396]
* PGTG_03289: hypothetical protein [K12397]
* PGTG_16910: hypothetical protein [K12398]
* PGTG_09448: hypothetical protein [K12399]
* PGTG_17322: AP-1 complex subunit gamma-1 [K12391]
* PGTG_09932: hypothetical protein [K12392]
* PGTG_21376: AP-1 complex subunit mu-1 [K12393]
* PGTG_15835: hypothetical protein [K12394]
* PGTG_19435: hypothetical protein [K12394]
* PGTG_09645: hypothetical protein [K12404]
* PGTG_13435: hypothetical protein [K12389]
* PGTG_13437: hypothetical protein [K12389]
* PGTG_14896: hypothetical protein [K18467]
* PGTG_10018: hypothetical protein [K18468]
* PGTG_14043: Ras-like protein Rab7 [K07897; EC 3.6.5.2]
* PGTG_14047: Ras-like protein Rab7 [K07897; EC 3.6.5.2]
* PGTG_15754: V-type proton ATPase catalytic subunit A [K02145; EC 7.1.2.2]
* PGTG_04166: V-type proton ATPase subunit B [K02147]
* PGTG_07067: hypothetical protein [K02148]
* PGTG_18067: V-type H+-transporting ATPase subunit D [K02149]
* PGTG_09766: ATP synthase (E/31 kDa) subunit [K02150]
* PGTG_05961: V-type proton ATPase subunit F [K02151]
* PGTG_02270: V-type ATPase, G subunit [K02152]
* PGTG_10141: hypothetical protein [K02144]
* PGTG_13228: V-type H+-transporting ATPase subunit I [K02154]
* PGTG_00463: V-type H+-transporting ATPase 21kDa proteolipid subunit [K03661]
* PGTG_10664: V-type proton ATPase proteolipid subunit [K02155]
* PGTG_13475: V-type H+-transporting ATPase 16kDa proteolipid subunit [K02155]
* PGTG_10959: ATP synthase (C/AC39) subunit [K02146]
* PGTG_16072: ATP synthase (C/AC39) subunit [K02146]
* PGTG_17246: hypothetical protein [K02153]
* PGTG_12056: hypothetical protein [K24155]
* PGTG_21350: hypothetical protein [K24738]
* PGTG_06755: hypothetical protein [K08515]
* PGTG_17212: ADP-ribosylation factor-like protein 8A [K07955]
* PGTG_17544: hypothetical protein [K20179]
* PGTG_13771: hypothetical protein [K20180]
* PGTG_07854: hypothetical protein [K20181]
* PGTG_15043: hypothetical protein [K20182]
* PGTG_00217: hypothetical protein [K20183]
* PGTG_06044: hypothetical protein [K20184]
* PGTG_03326: atypical/PIKK/FRAP protein kinase [K07203; EC 2.7.11.1]
* PGTG_03488: hypothetical protein [K07204]
* PGTG_12050: G protein beta subunit-like protein [K08266]
* PGTG_17550: G protein beta subunit-like protein [K08266]
* PGTG_09056: hypothetical protein [K11137]
* PGTG_04240: hypothetical protein [K20403]
* PGTG_04801: hypothetical protein [K16185]
* PGTG_00391: hypothetical protein [K16186]
* PGTG_12219: hypothetical protein [K22913; EC 3.1.3.-]
* PGTG_04375: hypothetical protein [K00921; EC 2.7.1.150]
* PGTG_14481: hypothetical protein [K12385]
* PGTG_07937: hypothetical protein [K19525]
* PGTG_09262: exodeoxyribonuclease V [K20456]
* PGTG_11733: hypothetical protein [K15014]
* PGTG_21244: hypothetical protein [K14209]
* PGTG_13361: hypothetical protein [K12386]
* PGTG_02777: carboxypeptidase C [K13289; EC 3.4.16.5]
* PGTG_03988: hypothetical protein [K01379; EC 3.4.23.5]
* PGTG_08035: hypothetical protein [K01379; EC 3.4.23.5]
* PGTG_16098: hypothetical protein [K01379; EC 3.4.23.5]
* PGTG_15038: hypothetical protein [K01279; EC 3.4.14.9]
* PGTG_16628: hypothetical protein [K01279; EC 3.4.14.9]
* PGTG_16629: hypothetical protein [K01279; EC 3.4.14.9]
* PGTG_17496: hypothetical protein [K01279; EC 3.4.14.9]
* PGTG_17123: hypothetical protein [K12373; EC 3.2.1.52]
* PGTG_01130: hypothetical protein [K01192; EC 3.2.1.25]
* PGTG_01137: hypothetical protein [K01192; EC 3.2.1.25]
* PGTG_19743: hypothetical protein [K01192; EC 3.2.1.25]
* PGTG_20679: hypothetical protein [K01192; EC 3.2.1.25]
* PGTG_15615: hypothetical protein [K12350; EC 3.1.4.12]

Name of this pathway: Lysosome - Puccinia graminis
KEGG pathway pgr04142
Class: Cellular Processes > Transport and catabolism
